Heme O biosynthesis in Streptomyces benahoarensis

Class: Porphyrin-containing compound metabolism. Proteins placed by automatic annotation (unreviewed entries).

Sub-pathway: heme O from protoheme
Step 1 of 1: heme o synthase (EC 2.5.1.141). Genes: ctaB (FNZ23_01390, A0A553ZRB0)
  heme b + (2E,6E)-farnesyl diphosphate + H2O = Fe(II)-heme o + diphosphate [RHEA:28070]
